Streptomycin biosynthesis - Pseudomonas zeae
KEGG pathway pze00521
Organism: Pseudomonas zeae (Prokaryotes > Bacteria > other Gammaproteobacteria > Pseudomonas)
Genes are placed on KEGG's reference pathway by orthology. The organism may not use every step.
Class: Metabolism > Biosynthesis of other secondary metabolites

dTDP-L-Rha biosynthesis, Glc-1P => dTDP-L-Rha (module M00793, complete in this genome):
1. D-Glucose 1-phosphate => dTDP-glucose. dTTP + D-Glucose 1-phosphate <=> Diphosphate + dTDP-glucose (R02328, EC 2.7.7.24). Catalysed by glucose-1-phosphate thymidylyltransferase: rfbA (HU754_021490).
2. dTDP-glucose => dTDP-4-oxo-6-deoxy-D-glucose. dTDP-glucose <=> dTDP-4-oxo-6-deoxy-D-glucose + H2O (R06513, EC 4.2.1.46). Catalysed by dTDP-glucose 4,6-dehydratase: rfbB (HU754_021500).
3. dTDP-4-oxo-6-deoxy-D-glucose <=> dTDP-4-dehydro-beta-L-rhamnose (R06514, EC 5.1.3.13). Catalysed by dTDP-4-dehydrorhamnose 3,5-epimerase: rfbC (HU754_002490), HU754_009110.
4. dTDP-4-dehydro-beta-L-rhamnose => dTDP-L-rhamnose. dTDP-L-rhamnose + NADP+ <=> dTDP-4-dehydro-beta-L-rhamnose + NADPH + H+ (R02777, EC 1.1.1.133). Catalysed by dTDP-4-dehydrorhamnose reductase: rfbD (HU754_021495), HU754_026880.

Further reactions:
D-Glucose 1-phosphate <=> D-Glucose 6-phosphate (R08639, EC 5.4.2.2). Catalysed by phosphoglucomutase: pgm (HU754_013975); phosphomannomutase / phosphoglucomutase: HU754_000145.
1D-myo-Inositol 3-phosphate => myo-Inositol. 1D-myo-Inositol 3-phosphate + H2O <=> myo-Inositol + Orthophosphate (R01187, EC 3.1.3.25). Catalysed by myo-inositol-1(or 4)-monophosphatase: HU754_024380.
D-Glucose => D-Glucose 6-phosphate. ATP + D-Glucose <=> ADP + D-Glucose 6-phosphate (R00299, EC 2.7.1.2). Catalysed by glucokinase: HU754_023090.

Modules complete in this genome:
dTDP-L-Rha biosynthesis, Glc-1P => dTDP-L-Rha (M00793)
